Organism: Drosophila melanogaster

Inferred computationally, by protein orthology, from the curated human pathway; names of forms and residue numbers follow that pathway's proteins.

Steps in order:

Step 1: ZNF598 and Ub:UBE2D1,2,3 bind stalled 80S ribosome
Inputs: ZNF598 (CG11414) + Ub:UBE2D1,2,3 + 80S Ribosome:no-go mRNA:peptidyl-tRNA with elongating peptide
Outputs: ZNF598:Ub:UBE2D1,2,3:80S Ribosome:mRNA:peptidyl-tRNA with nascent peptide
Location: cytosol
Where:
  Ub:UBE2D1,2,3 = complex of ubiquitin, Ub-C85-UBE2D1 (eff)
  ubiquitin = any of UBI-P63E 12 (RpL40), Ubi-p5E(1-76), UBI-P63E 1, UBI-P63E 2, UBI-P63E 3, UBI-P63E 11 (RpS27A), RpS27A(77-152)
  Ub-C85-UBE2D1 (eff): with S-(glycyl)-L-cysteine (Cys-Gly) at 85
  80S Ribosome:no-go mRNA:peptidyl-tRNA with elongating peptide = complex of peptidyl-tRNA with elongated peptide, 80S ribosome, Ghost homologue of no-go mRNA
  80S ribosome = complex of 40S ribosomal complex, 60S ribosomal complex
  40S ribosomal complex = complex of Homologues of RPS14, RPS6, RpS10b, RPS3A, sta, RPS23, RPS11, RPS17, Homologues of RPS5, RPS9, RPS2(1-293), RPS3, RPS25, RpS28b, Ghost homologue of 18S rRNA, RPS18, RpL40(77-156), RPS16, RPS24, RpS4, RPS13, RPS29, RPS7, RPS12, RPS20, RPS8, RpS15Aa, Ghost homologue of FAU, RPS27, RpS19a, RPS15, RPS21, RPS26
  Homologues of RPS14 = any of RpS14a, RpS14b
  Homologues of RPS5 = any of RpS5a, RpS5b
  60S ribosomal complex = complex of RPL6, RPL30, Ghost homologue of RPL34, RPL23, RPL15, RPL32, Ghost homologue of RPL37A, RPL7A, RPL36, RPLP2, Ghost homologue of 28S rRNA, RPL29, RPL4, Ghost homologue of 5.8S rRNA, RPL14, RPL31, Ubi-p5E(77-128), RPL27A, RPL9, RPL26, RPL17, RPL27, RpL10Ab, RPL13A, RPL7, RPL5, RPL22,RPL22L1, RPL36A, RPL35, RPL37 (RpL37-1), RPL28, Ghost homologue of RPL41, RPL12, RPL11, RPL38, RPL3, RPL8, RPL18, RPL10, RPL13, RPL23A, RPLP0, RPL21, RPL18A, RPL19, RPL24, Ghost homologue of 5S rRNA, RPLP1, RPL35A, RPL39
  RPL22,RPL22L1 = any of RPL22, Homologues of RPL22L1
  Homologues of RPL22L1 = any of RpL22, RpL22-like
  ZNF598:Ub:UBE2D1,2,3:80S Ribosome:mRNA:peptidyl-tRNA with nascent peptide = complex of ZNF598 (CG11414), Ub:UBE2D1,2,3, 80S Ribosome:no-go mRNA:peptidyl-tRNA with elongating peptide
References, PMID: 28685749, 28715909, 28757607, 28132843, 35452614, 28223409, 28065601, 30293783
Followed by: step 2

Step 2: ZNF598 K63 polyubiquitinates RPS10 (eS10) and RPS20 (uS10) of the 40S ribosomal subunit
Inputs: ZNF598:Ub:UBE2D1,2,3:80S Ribosome:mRNA:peptidyl-tRNA with nascent peptide + 8 Ub:UBE2D1,2,3
Outputs: 9 eff + K63polyUb-80S Ribosome:no-go mRNA:peptidyl-tRNA with elongating peptide
Location: cytosol
Catalysed by: ZNF598:Ub:UBE2D1,2,3:80S Ribosome:mRNA:peptidyl-tRNA with nascent peptide, ubiquitin-protein transferase activity (active unit: ZNF598 (CG11414)) (EC 6.3.2.19)
Where:
  K63polyUb-80S Ribosome:no-go mRNA:peptidyl-tRNA with elongating peptide = complex of peptidyl-tRNA with elongated peptide, Ghost homologue of no-go mRNA, K63polyUb-80S ribosome
  K63polyUb-80S ribosome = complex of K63polyUb-40S ribosomal subunit, 60S ribosomal complex
  K63polyUb-40S ribosomal subunit = complex of Homologues of RPS14, RPS6, RPS3A, sta, RPS23, RPS11, RPS17, Homologues of RPS5, RPS9, RPS2(1-293), RPS3, RPS25, RpS28b, Ghost homologue of 18S rRNA, RPS18, RpL40(77-156), RPS16, RPS24, RpS4, RPS13, RPS29, RPS7, RPS12, RPS8, RpS15Aa, Ghost homologue of FAU, RPS27, RpS19a, RPS15, K63polyUb-K8-RPS20, K63polyUb-K138,K139-RPS10 (RpS10b), RPS21, RPS26
  K63polyUb-K8-RPS20: with ubiquitinylated lysine at 8
  K63polyUb-K138,K139-RPS10 (RpS10b): with ubiquitinylated lysine at 138, ubiquitinylated lysine at 139
References, PMID: 28685749, 30609991, 36302773, 28757607, 28132843, 28065601, 38366554, 30293783
Followed by: step 3

Step 3: RQT complex binds K63polyUb-80S ribosome:no-go mRNA:peptidyl-tRNA with nascent peptide
Inputs: RQT complex + K63polyUb-80S Ribosome:no-go mRNA:peptidyl-tRNA with elongating peptide
Outputs: RQT complex:K63polyUb-80S Ribosome:no-go mRNA:peptidyl tRNA with nascent peptide
Location: cytosol
Where:
  RQT complex = complex of obe, ASCC2 (CG2701), TRIP4 (CG11710)
  RQT complex:K63polyUb-80S Ribosome:no-go mRNA:peptidyl tRNA with nascent peptide = complex of RQT complex, K63polyUb-80S Ribosome:no-go mRNA:peptidyl-tRNA with elongating peptide
References, PMID: 36302773, 36627279, 32099016, 32203490, 28065601, 32579943

Participating genes (85): CG11414, CG11710, CG2701, RpL10, RpL10Ab, RpL11, RpL12, RpL13, RpL13A, RpL14, RpL15, RpL17, RpL18, RpL18A, RpL19, RpL21, RpL22, RpL22-like, RpL23, RpL23A, RpL24, RpL26, RpL27, RpL27A, RpL28, RpL29, RpL3, RpL30, RpL31, RpL32, RpL35, RpL35A, RpL36, RpL36A, RpL37-1, RpL38, RpL39, RpL4, RpL40, RpL5, RpL6, RpL7, RpL7A, RpL8, RpL9, RpLP0, RpLP1, RpLP2, RpS10b, RpS11, RpS12, RpS13, RpS14a, RpS14b, RpS15, RpS15Aa, RpS16, RpS17, RpS18, RpS19a, RpS2, RpS20, RpS21, RpS23, RpS24, RpS25, RpS26, RpS27, RpS27A, RpS28b, RpS29, RpS3, RpS3A, RpS4, RpS5a, RpS5b, RpS6, RpS7, RpS8, RpS9, Ubi-p5E, Ubi-p63E, eff, obe, sta

Name of the pathway: ZNF598 and the Ribosome-associated Quality Trigger (RQT) complex dissociate a ribosome stalled on a no-go mRNA
Reactome R-DME-9954716

Parent pathway: Ribosome-associated quality control

References, PMID: 32289254, 38949989, 30609991, 39661518, 36801861, 33338396, 36660423, 32610081, 30293783, 32579943, 28685749, 28715909, 36302773, 28757607, 36627279, 28132843, 28223409, 32099016, 35180429, 28065601, 38366554